Transport, extracellular in Dokdonella immobilis CGMCC 1 7659
Subsystem of EMBL GEMs Dokdonella immobilis CGMCC 1 7659, a genome-scale metabolic model of Dokdonella immobilis CGMCC 1 7659. It holds 32 reactions and 12 genes.
The model file names no subsystems; reactions are grouped by the subsystem or pathway that their identifiers have in BiGG, VMH, KEGG or MetaCyc, so a group may be only a fragment of its pathway.

- Acetaldehyde [extracellular space] <-> Acetaldehyde [cytosol]. Acetaldehyde reversible transport, spontaneous (no gene).
- L-Alanine [extracellular space] + H+ [extracellular space] <-> L-Alanine [cytosol] + H+ [cytosol]. L alanine reversible transport via proton symport, encoded by WP_092407076.1.
- D Arabinose [extracellular space] <-> D Arabinose [cytosol]. D arabinose reversible transport, no gene assigned.
- L-Arginine [extracellular space] + H+ [extracellular space] -> L-Arginine [cytosol] + H+ [cytosol]. L arganine reversible transport via proton symport, encoded by WP_092403904.1 or WP_092404128.1.
- L-Arginine [extracellular space] <-> L-Arginine [cytosol]. ARGtiDF, encoded by WP_092407563.1.
- L-Aspartate [extracellular space] + 2 H+ [extracellular space] -> L-Aspartate [cytosol] + 2 H+ [cytosol]. Aspartate transport via proton symport (2 H), encoded by WP_092410360.1.
- Benzoate [extracellular space] <-> Benzoate [cytosol]. Benzoate transport (diffusion), spontaneous (no gene).
- Choline [extracellular space] + H+ [extracellular space] <-> Choline [cytosol] + H+ [cytosol]. Choline transport via proton symport, no gene assigned.
- CO2 [extracellular space] <-> CO2 [cytosol]. CO2 transporter via diffusion, spontaneous (no gene).
- Deoxyadenosine [extracellular space] + H+ [extracellular space] -> Deoxyadenosine [cytosol] + H+ [cytosol]. Deoxyadenosine transport in via proton symport, encoded by WP_092410578.1.
- Deoxycytidine [extracellular space] + H+ [extracellular space] -> Deoxycytidine [cytosol] + H+ [cytosol]. Deoxycytidine transport in via proton symport, encoded by WP_092410578.1.
- Deoxyuridine [extracellular space] + H+ [extracellular space] -> Deoxyuridine [cytosol] + H+ [cytosol]. Deoxyuridine transport in via proton symport, encoded by WP_092410578.1.
- Ethanolamine [extracellular space] <-> Ethanolamine [cytosol]. Ethanolamine transport via diffusion  extracellular, no gene assigned.
- Fumarate [extracellular space] + 2 H+ [extracellular space] -> Fumarate [cytosol] + 2 H+ [cytosol]. Fumarate transport via proton symport (2 H), encoded by WP_092410360.1.
- D-Glucose [extracellular space] + H+ [extracellular space] -> D-Glucose [cytosol] + H+ [cytosol]. D-glucose transport in via proton symport, encoded by WP_092410181.1.
- H2O [extracellular space] <-> H2O [cytosol]. H2O transport via diffusion, spontaneous (no gene).
- Hydrogen sulfide [extracellular space] <-> Hydrogen sulfide [cytosol]. H2St, spontaneous (no gene).
- H+ [extracellular space] + L-Idonate [extracellular space] <-> H+ [cytosol] + L-Idonate [cytosol]. L-idonate transport via proton symport, reversible (EC 3.6.3), no gene assigned.
- H+ [extracellular space] + Potassium [extracellular space] -> H+ [cytosol] + Potassium [cytosol]. Potassium reversible transport  via proton symport, encoded by WP_092405028.1.
- L-Lysine [extracellular space] <-> L-Lysine [cytosol]. LYStiDF, encoded by WP_092407563.1.
- 2 H+ [extracellular space] + L-Malate [extracellular space] -> 2 H+ [cytosol] + L-Malate [cytosol]. Malate transport via proton symport (2 H), encoded by WP_092410360.1.
- Ammonium [extracellular space] <-> Ammonium [cytosol]. Ammonia reversible transport, encoded by WP_092410886.1 (can also be spontaneous).
- H+ [extracellular space] + NMN [extracellular space] -> H+ [cytosol] + NMN [cytosol]. Nmntp, no gene assigned.
- Nitric oxide [extracellular space] <-> Nitric oxide [cytosol]. NO transport (diffusion), no gene assigned.
- O2 [extracellular space] <-> O2 [cytosol]. O2 transport  diffusion, spontaneous (no gene).
- Ornithine [extracellular space] <-> Ornithine [cytosol]. Ornithine transport via diffusion, encoded by WP_092407563.1.
- H+ [extracellular space] + Phosphate [extracellular space] <-> H+ [cytosol] + Phosphate [cytosol]. Phosphate reversible transport via symport, encoded by WP_092405714.1.
- Pyridoxine [extracellular space] <-> Pyridoxine [cytosol]. Pyridoxine transport via diffusion, no gene assigned.
- 2 Sodium [extracellular space] + Sulfate [extracellular space] -> 2 Sodium [cytosol] + Sulfate [cytosol]. SO4t4 2, encoded by WP_092404583.1.
- Spermidine [cytosol] + H+ [extracellular space] -> H+ [cytosol] + Spermidine [extracellular space]. Spermidine transport out via proton antiport, encoded by WP_092411003.1.
- 2 H+ [extracellular space] + Succinate [extracellular space] -> 2 H+ [cytosol] + Succinate [cytosol]. Succinate transport via proton symport (2 H), encoded by WP_092410360.1.
- H+ [extracellular space] + Uridine [extracellular space] -> H+ [cytosol] + Uridine [cytosol]. Uridine transport in via proton symport, encoded by WP_092410578.1.